Protein biosynthesis > aminoacyl-tRNA synthetase activities > lysine-tRNA ligase
Spirodela polyrhiza, MapMan bin assignment (PLAZA 5.0)

Identifier: 17.2.13
Parent bin: Protein biosynthesis > aminoacyl-tRNA synthetase activities

Genes assigned to this bin (3):
- Spipo2G0073500
- Spipo6G0005000
- Spipo2G0073800
